EMBL GEMs Saccharicrinis fermentans DSM 9555 JCM 21142: Fatty acid activation
Organism: Saccharicrinis fermentans DSM 9555 JCM 21142
3 reactions and 3 genes.
The model file names no subsystems; reactions are grouped by the subsystem or pathway that their identifiers have in BiGG, VMH, KEGG or MetaCyc, so a group may be only a fragment of its pathway.

- ATP + Coenzyme A + Hexadecanoate (n-C16:0) -> AMP + Palmitoyl-CoA (n-C16:0CoA) + Diphosphate in the cytosol. Fatty acid  CoA ligase  hexadecanoate (EC 6.2.1.3), encoded by WP_027470362.1 or WP_027471993.1 or WP_027473662.1.
- ATP + Coenzyme A + Hexadecenoate (n-C16:1) -> AMP + Hexadecenoyl-CoA (n-C16:1CoA) + Diphosphate in the cytosol. Fatty acid  CoA ligase  hexadecenoate, encoded by WP_027470362.1 or WP_027471993.1.
- ATP + Coenzyme A + Octadecenoate (n-C18:1) -> AMP + Octadecenoyl-CoA (n-C18:1CoA) + Diphosphate in the cytosol. Fatty acid  CoA ligase  octadecenoate, encoded by WP_027470362.1 or WP_027471993.1.